# ORGLA02G0057000 targets (part 2 of 2)

Organism: Oryza glaberrima
Source: PlantRegMap

Genes with the motif in their promoter, continued:
EPlOGLG00000030135 EPlOGLG00000030173 EPlOGLG00000030174 EPlOGLG00000030261 EPlOGLG00000030266 EPlOGLG00000030274 EPlOGLG00000030340 EPlOGLG00000030399 EPlOGLG00000030402 EPlOGLG00000030416 EPlOGLG00000030456 EPlOGLG00000030485 EPlOGLG00000030506 EPlOGLG00000030548 EPlOGLG00000030588 EPlOGLG00000030593 EPlOGLG00000030619 EPlOGLG00000030641 EPlOGLG00000030642 EPlOGLG00000030643 EPlOGLG00000030698 EPlOGLG00000030699 EPlOGLG00000030706 EPlOGLG00000030730 EPlOGLG00000030732
EPlOGLG00000030772 EPlOGLG00000030778 EPlOGLG00000030810 EPlOGLG00000030872 EPlOGLG00000031111 EPlOGLG00000031139 EPlOGLG00000031173 EPlOGLG00000031359 EPlOGLG00000031468 EPlOGLG00000031557 EPlOGLG00000031581 EPlOGLG00000031585 EPlOGLG00000031671 EPlOGLG00000031883 EPlOGLG00000031887 EPlOGLG00000031894 EPlOGLG00000032073 EPlOGLG00000032083 EPlOGLG00000032088 EPlOGLG00000032094 EPlOGLG00000032142 EPlOGLG00000032360 EPlOGLG00000032383 EPlOGLG00000032384 EPlOGLG00000032385
EPlOGLG00000032397 EPlOGLG00000032696 EPlOGLG00000032817 EPlOGLG00000032891 EPlOGLG00000032893 EPlOGLG00000032894 EPlOGLG00000032970 EPlOGLG00000032971 EPlOGLG00000032996 EPlOGLG00000033055 EPlOGLG00000033089 EPlOGLG00000033105 EPlOGLG00000033139 EPlOGLG00000033206 EPlOGLG00000033267 EPlOGLG00000033311 EPlOGLG00000033322 EPlOGLG00000033372 EPlOGLG00000033408 EPlOGLG00000033438 EPlOGLG00000033506 EPlOGLG00000033552 EPlOGLG00000033563 EPlOGLG00000033626 EPlOGLG00000033685
EPlOGLG00000033772 EPlOGLG00000033896 EPlOGLG00000033914 EPlOGLG00000033958 EPlOGLG00000034112 EPlOGLG00000034133 EPlOGLG00000034211 EPlOGLG00000034319 EPlOGLG00000034363 EPlOGLG00000034377 EPlOGLG00000034655 EPlOGLG00000034743 EPlOGLG00000034745 EPlOGLG00000034747 EPlOGLG00000034921 EPlOGLG00000034962 EPlOGLG00000035003 EPlOGLG00000035015 EPlOGLG00000035060 EPlOGLG00000035127 EPlOGLG00000035136 EPlOGLG00000035167 EPlOGLG00000035269 EPlOGLG00000035278 EPlOGLG00000035284
EPlOGLG00000035305 EPlOGLG00000035311 EPlOGLG00000035452 EPlOGLG00000035487 EPlOGLG00000035496 EPlOGLG00000035527 EPlOGLG00000035654 EPlOGLG00000035748 EPlOGLG00000035800 EPlOGLG00000035801 EPlOGLG00000035817 EPlOGLG00000035970 EPlOGLG00000036032 EPlOGLG00000036212 EPlOGLG00000036316 EPlOGLG00000036317 EPlOGLG00000036483 EPlOGLG00000036534 EPlOGLG00000036541 EPlOGLG00000036551 EPlOGLG00000036620 EPlOGLG00000036648 EPlOGLG00000036659 EPlOGLG00000036695 EPlOGLG00000036847
EPlOGLG00000036862 EPlOGLG00000036890 EPlOGLG00000036938 EPlOGLG00000036983 EPlOGLG00000037086 EPlOGLG00000037099 EPlOGLG00000037115 EPlOGLG00000037118 EPlOGLG00000037235 EPlOGLG00000037342 EPlOGLG00000037361 EPlOGLG00000037387 EPlOGLG00000037400 EPlOGLG00000037414 EPlOGLG00000037432 EPlOGLG00000037481 EPlOGLG00000037510 EPlOGLG00000037540 EPlOGLG00000037628 EPlOGLG00000037683 EPlOGLG00000037784 EPlOGLG00000037871 EPlOGLG00000037885 EPlOGLG00000038069 EPlOGLG00000038084
EPlOGLG00000038094 EPlOGLG00000038113 EPlOGLG00000038130 EPlOGLG00000038267 EPlOGLG00000038407 EPlOGLG00000038458 EPlOGLG00000038483 EPlOGLG00000038501 EPlOGLG00000038518 EPlOGLG00000038641 EPlOGLG00000038790 EPlOGLG00000038799 EPlOGLG00000038876 EPlOGLG00000038883 EPlOGLG00000038937 EPlOGLG00000038997 EPlOGLG00000039058 EPlOGLG00000039188 EPlOGLG00000039262 EPlOGLG00000039301 EPlOGLG00000039326 EPlOGLG00000039336 EPlOGLG00000039345 EPlOGLG00000039387 EPlOGLG00000039415
EPlOGLG00000039420 EPlOGLG00000039442 EPlOGLG00000039466 EPlOGLG00000039539 EPlOGLG00000039673 EPlOGLG00000039677 EPlOGLG00000039692 EPlOGLG00000039845 EPlOGLG00000039862 EPlOGLG00000039871 EPlOGLG00000039896 EPlOGLG00000039901 EPlOGLG00000039923 EPlOGLG00000040001 EPlOGLG00000040087 EPlOGLG00000040096 EPlOGLG00000040282 EPlOGLG00000040283 EPlOGLG00000040339 EPlOGLG00000040358 EPlOGLG00000040381 EPlOGLG00000040413 EPlOGLG00000040481 EPlOGLG00000040527 EPlOGLG00000040543
EPlOGLG00000040591 EPlOGLG00000040614 EPlOGLG00000040625 EPlOGLG00000040665 EPlOGLG00000040687 EPlOGLG00000040734 EPlOGLG00000040758 EPlOGLG00000040863 EPlOGLG00000040906 EPlOGLG00000040933 EPlOGLG00000040949 EPlOGLG00000040977 EPlOGLG00000041156 ORGLA01G0009400 ORGLA01G0009500 ORGLA01G0009700 ORGLA01G0016300 ORGLA01G0016400 ORGLA01G0018600 ORGLA01G0020900 ORGLA01G0025500 ORGLA01G0026800 ORGLA01G0035000 ORGLA01G0052500 ORGLA01G0063000
ORGLA01G0064200 ORGLA01G0070600 ORGLA01G0076500 ORGLA01G0080700 ORGLA01G0082400 ORGLA01G0084900 ORGLA01G0086000 ORGLA01G0086800 ORGLA01G0088000 ORGLA01G0090800 ORGLA01G0093700 ORGLA01G0095600 ORGLA01G0104500 ORGLA01G0113800 ORGLA01G0115800 ORGLA01G0122400 ORGLA01G0127200 ORGLA01G0138900 ORGLA01G0145900 ORGLA01G0156000 ORGLA01G0157000 ORGLA01G0158700 ORGLA01G0160800 ORGLA01G0161400 ORGLA01G0168400
ORGLA01G0169800 ORGLA01G0171100 ORGLA01G0171400 ORGLA01G0174300 ORGLA01G0176400 ORGLA01G0180000 ORGLA01G0180100 ORGLA01G0183500 ORGLA01G0188000 ORGLA01G0189400 ORGLA01G0217200 ORGLA01G0217700 ORGLA01G0224700 ORGLA01G0239700 ORGLA01G0240400 ORGLA01G0240500 ORGLA01G0259800 ORGLA01G0264700 ORGLA01G0265200 ORGLA01G0272900 ORGLA01G0278300 ORGLA01G0285500 ORGLA01G0291000 ORGLA01G0296400 ORGLA01G0302500
ORGLA01G0308000 ORGLA01G0316000 ORGLA01G0329300 ORGLA01G0329600 ORGLA01G0331000 ORGLA01G0336100 ORGLA01G0336400 ORGLA01G0342700 ORGLA01G0355100 ORGLA01G0360600 ORGLA01G0363700 ORGLA01G0364100 ORGLA01G0364600 ORGLA01G0366700 ORGLA01G0368200 ORGLA01G0373100 ORGLA01G0373200 ORGLA01G0379300 ORGLA01G0383700 ORGLA01G0385100 ORGLA01G0386500 ORGLA01G0398100 ORGLA01G0401100 ORGLA01G0404200 ORGLA02G0000800
ORGLA02G0002000 ORGLA02G0003600 ORGLA02G0004800 ORGLA02G0006500 ORGLA02G0007400 ORGLA02G0015700 ORGLA02G0028300 ORGLA02G0030000 ORGLA02G0032400 ORGLA02G0036100 ORGLA02G0037800 ORGLA02G0041200 ORGLA02G0052800 ORGLA02G0054000 ORGLA02G0059800 ORGLA02G0069200 ORGLA02G0073200 ORGLA02G0074500 ORGLA02G0083200 ORGLA02G0083600 ORGLA02G0086700 ORGLA02G0089500 ORGLA02G0100300 ORGLA02G0101500 ORGLA02G0103100
ORGLA02G0109400 ORGLA02G0111800 ORGLA02G0122100 ORGLA02G0125400 ORGLA02G0132600 ORGLA02G0138800 ORGLA02G0142700 ORGLA02G0150200 ORGLA02G0161100 ORGLA02G0167600 ORGLA02G0168700 ORGLA02G0170400 ORGLA02G0174100 ORGLA02G0174800 ORGLA02G0188300 ORGLA02G0189400 ORGLA02G0192000 ORGLA02G0193900 ORGLA02G0196100 ORGLA02G0198300 ORGLA02G0199100 ORGLA02G0206000 ORGLA02G0206100 ORGLA02G0215900 ORGLA02G0217600
ORGLA02G0221600 ORGLA02G0224000 ORGLA02G0229700 ORGLA02G0229800 ORGLA02G0239100 ORGLA02G0241600 ORGLA02G0242800 ORGLA02G0244500 ORGLA02G0255600 ORGLA02G0273100 ORGLA02G0273200 ORGLA02G0279000 ORGLA02G0283300 ORGLA02G0285900 ORGLA02G0297300 ORGLA02G0298500 ORGLA02G0332200 ORGLA02G0332300 ORGLA02G0341400 ORGLA02G0345600 ORGLA02G0355700 ORGLA03G0000900 ORGLA03G0005100 ORGLA03G0011500 ORGLA03G0013100
ORGLA03G0018700 ORGLA03G0030500 ORGLA03G0030700 ORGLA03G0033500 ORGLA03G0047900 ORGLA03G0073700 ORGLA03G0074700 ORGLA03G0081400 ORGLA03G0088200 ORGLA03G0093100 ORGLA03G0095600 ORGLA03G0101400 ORGLA03G0102800 ORGLA03G0114500 ORGLA03G0120600 ORGLA03G0150200 ORGLA03G0158500 ORGLA03G0159800 ORGLA03G0160300 ORGLA03G0160400 ORGLA03G0162800 ORGLA03G0166300 ORGLA03G0185600 ORGLA03G0186400 ORGLA03G0188200
ORGLA03G0194400 ORGLA03G0195800 ORGLA03G0203300 ORGLA03G0206700 ORGLA03G0209400 ORGLA03G0211200 ORGLA03G0226800 ORGLA03G0233200 ORGLA03G0248500 ORGLA03G0250600 ORGLA03G0270100 ORGLA03G0273500 ORGLA03G0274800 ORGLA03G0279000 ORGLA03G0279700 ORGLA03G0285200 ORGLA03G0285500 ORGLA03G0286300 ORGLA03G0291200 ORGLA03G0297300 ORGLA03G0299400 ORGLA03G0306200 ORGLA03G0312100 ORGLA03G0312200 ORGLA03G0317300
ORGLA03G0317400 ORGLA03G0318300 ORGLA03G0318400 ORGLA03G0322300 ORGLA03G0341300 ORGLA03G0346000 ORGLA03G0364600 ORGLA03G0373100 ORGLA03G0378800 ORGLA03G0381400 ORGLA03G0382000 ORGLA03G0385800 ORGLA03G0399600 ORGLA03G0402800 ORGLA03G0411400 ORGLA03G0413000 ORGLA04G0003500 ORGLA04G0006100 ORGLA04G0015500 ORGLA04G0016600 ORGLA04G0019200 ORGLA04G0019400 ORGLA04G0019500 ORGLA04G0019600 ORGLA04G0028200
ORGLA04G0028400 ORGLA04G0030800 ORGLA04G0056200 ORGLA04G0059200 ORGLA04G0060900 ORGLA04G0061800 ORGLA04G0069200 ORGLA04G0072500 ORGLA04G0082000 ORGLA04G0091700 ORGLA04G0124700 ORGLA04G0136600 ORGLA04G0140200 ORGLA04G0142800 ORGLA04G0145300 ORGLA04G0146800 ORGLA04G0168200 ORGLA04G0183100 ORGLA04G0189200 ORGLA04G0199400 ORGLA04G0210800 ORGLA04G0220000 ORGLA04G0222000 ORGLA04G0240100 ORGLA04G0241800
ORGLA04G0254400 ORGLA04G0256800 ORGLA04G0256900 ORGLA05G0000600 ORGLA05G0003100 ORGLA05G0007100 ORGLA05G0008300 ORGLA05G0008400 ORGLA05G0009100 ORGLA05G0009400 ORGLA05G0010200 ORGLA05G0017500 ORGLA05G0025000 ORGLA05G0026300 ORGLA05G0027200 ORGLA05G0030500 ORGLA05G0035500 ORGLA05G0037200 ORGLA05G0041600 ORGLA05G0042600 ORGLA05G0045100 ORGLA05G0046400 ORGLA05G0046700 ORGLA05G0054100 ORGLA05G0058200
ORGLA05G0059200 ORGLA05G0061400 ORGLA05G0062900 ORGLA05G0071000 ORGLA05G0072600 ORGLA05G0078900 ORGLA05G0081200 ORGLA05G0082000 ORGLA05G0082700 ORGLA05G0084700 ORGLA05G0114400 ORGLA05G0114500 ORGLA05G0114700 ORGLA05G0119700 ORGLA05G0121200 ORGLA05G0122900 ORGLA05G0123500 ORGLA05G0124400 ORGLA05G0125000 ORGLA05G0125500 ORGLA05G0126900 ORGLA05G0129400 ORGLA05G0130700 ORGLA05G0139300 ORGLA05G0144500
ORGLA05G0149700 ORGLA05G0149900 ORGLA05G0167400 ORGLA05G0170900 ORGLA05G0176000 ORGLA05G0177600 ORGLA05G0196300 ORGLA05G0199700 ORGLA05G0205300 ORGLA05G0205600 ORGLA05G0207300 ORGLA05G0221500 ORGLA05G0229300 ORGLA05G0237500 ORGLA05G0239000 ORGLA05G0240600 ORGLA05G0247200 ORGLA06G0001900 ORGLA06G0008500 ORGLA06G0016500 ORGLA06G0018200 ORGLA06G0019000 ORGLA06G0019100 ORGLA06G0022700 ORGLA06G0023900
ORGLA06G0033600 ORGLA06G0035000 ORGLA06G0044400 ORGLA06G0048200 ORGLA06G0051000 ORGLA06G0057000 ORGLA06G0074000 ORGLA06G0092700 ORGLA06G0097000 ORGLA06G0098400 ORGLA06G0098900 ORGLA06G0101800 ORGLA06G0102300 ORGLA06G0106000 ORGLA06G0108800 ORGLA06G0121000 ORGLA06G0127100 ORGLA06G0133500 ORGLA06G0144600 ORGLA06G0144800 ORGLA06G0145600 ORGLA06G0147400 ORGLA06G0148800 ORGLA06G0171900 ORGLA06G0179200
ORGLA06G0189100 ORGLA06G0191900 ORGLA06G0193800 ORGLA06G0194000 ORGLA06G0194500 ORGLA06G0201600 ORGLA06G0212200 ORGLA06G0212300 ORGLA06G0213400 ORGLA06G0232000 ORGLA06G0239800 ORGLA06G0242300 ORGLA06G0243600 ORGLA06G0246400 ORGLA06G0248000 ORGLA06G0269400 ORGLA06G0277100 ORGLA06G0277800 ORGLA06G0292200 ORGLA06G0295500 ORGLA06G0298600 ORGLA07G0003100 ORGLA07G0008700 ORGLA07G0016600 ORGLA07G0017400
ORGLA07G0017800 ORGLA07G0023800 ORGLA07G0027800 ORGLA07G0031500 ORGLA07G0042900 ORGLA07G0043100 ORGLA07G0051400 ORGLA07G0078000 ORGLA07G0078800 ORGLA07G0086800 ORGLA07G0088500 ORGLA07G0090600 ORGLA07G0107900 ORGLA07G0111900 ORGLA07G0113000 ORGLA07G0115900 ORGLA07G0119600 ORGLA07G0126500 ORGLA07G0126800 ORGLA07G0130900 ORGLA07G0137000 ORGLA07G0145800 ORGLA07G0146000 ORGLA07G0149400 ORGLA07G0151000
ORGLA07G0158200 ORGLA07G0163600 ORGLA07G0185900 ORGLA07G0189300 ORGLA07G0201200 ORGLA07G0202100 ORGLA07G0203000 ORGLA07G0207600 ORGLA07G0216100 ORGLA07G0222300 ORGLA07G0228000 ORGLA07G0238100 ORGLA07G0238700 ORGLA07G0241600 ORGLA07G0245000 ORGLA07G0247400 ORGLA07G0253400 ORGLA07G0256300 ORGLA07G0258900 ORGLA07G0265800 ORGLA07G0267000 ORGLA08G0008500 ORGLA08G0009600 ORGLA08G0009700 ORGLA08G0010300
ORGLA08G0014100 ORGLA08G0016600 ORGLA08G0022100 ORGLA08G0023500 ORGLA08G0023700 ORGLA08G0028900 ORGLA08G0029900 ORGLA08G0033700 ORGLA08G0035700 ORGLA08G0037900 ORGLA08G0038300 ORGLA08G0042600 ORGLA08G0046400 ORGLA08G0049400 ORGLA08G0063600 ORGLA08G0066300 ORGLA08G0072100 ORGLA08G0073300 ORGLA08G0092200 ORGLA08G0094200 ORGLA08G0095900 ORGLA08G0098200 ORGLA08G0109800 ORGLA08G0110300 ORGLA08G0111300
ORGLA08G0115800 ORGLA08G0116000 ORGLA08G0116700 ORGLA08G0124300 ORGLA08G0129100 ORGLA08G0147700 ORGLA08G0169700 ORGLA08G0171200 ORGLA08G0176200 ORGLA08G0184100 ORGLA08G0184200 ORGLA08G0187100 ORGLA08G0190200 ORGLA08G0196200 ORGLA08G0198500 ORGLA08G0205900 ORGLA08G0209300 ORGLA08G0217900 ORGLA08G0221800 ORGLA08G0226700 ORGLA08G0227300 ORGLA08G0228400 ORGLA08G0230600 ORGLA08G0232500 ORGLA09G0001000
ORGLA09G0018400 ORGLA09G0024000 ORGLA09G0026400 ORGLA09G0027500 ORGLA09G0031700 ORGLA09G0033200 ORGLA09G0040700 ORGLA09G0044500 ORGLA09G0054500 ORGLA09G0058300 ORGLA09G0060000 ORGLA09G0061800 ORGLA09G0062600 ORGLA09G0066000 ORGLA09G0076200 ORGLA09G0076300 ORGLA09G0079300 ORGLA09G0080200 ORGLA09G0082800 ORGLA09G0083900 ORGLA09G0088400 ORGLA09G0089000 ORGLA09G0090300 ORGLA09G0102000 ORGLA09G0112600
ORGLA09G0121700 ORGLA09G0126000 ORGLA09G0126600 ORGLA09G0128200 ORGLA09G0137700 ORGLA09G0144300 ORGLA09G0152700 ORGLA09G0164600 ORGLA09G0165200 ORGLA09G0182200 ORGLA10G0000300 ORGLA10G0000600 ORGLA10G0001000 ORGLA10G0011400 ORGLA10G0017500 ORGLA10G0018600 ORGLA10G0034600 ORGLA10G0049100 ORGLA10G0061100 ORGLA10G0063200 ORGLA10G0068200 ORGLA10G0073400 ORGLA10G0078100 ORGLA10G0078700 ORGLA10G0079300
ORGLA10G0088200 ORGLA10G0095700 ORGLA10G0098000 ORGLA10G0108400 ORGLA10G0108800 ORGLA10G0112400 ORGLA10G0114300 ORGLA10G0119700 ORGLA10G0122900 ORGLA10G0123000 ORGLA10G0123100 ORGLA10G0130800 ORGLA10G0132100 ORGLA10G0135200 ORGLA10G0137100 ORGLA10G0142600 ORGLA10G0143300 ORGLA10G0147000 ORGLA10G0150100 ORGLA10G0153900 ORGLA10G0168000 ORGLA10G0168500 ORGLA11G0002300 ORGLA11G0009800 ORGLA11G0012600
ORGLA11G0015000 ORGLA11G0017800 ORGLA11G0029500 ORGLA11G0039100 ORGLA11G0040500 ORGLA11G0042100 ORGLA11G0043500 ORGLA11G0046200 ORGLA11G0048600 ORGLA11G0049400 ORGLA11G0049500 ORGLA11G0057100 ORGLA11G0061900 ORGLA11G0062800 ORGLA11G0065000 ORGLA11G0069800 ORGLA11G0071100 ORGLA11G0074100 ORGLA11G0081000 ORGLA11G0082200 ORGLA11G0087100 ORGLA11G0087900 ORGLA11G0096800 ORGLA11G0098100 ORGLA11G0100400
ORGLA11G0100500 ORGLA11G0103400 ORGLA11G0119400 ORGLA11G0121800 ORGLA11G0125000 ORGLA11G0130500 ORGLA11G0140900 ORGLA11G0142100 ORGLA11G0146200 ORGLA11G0150700 ORGLA11G0150800 ORGLA11G0151100 ORGLA11G0151800 ORGLA11G0151900 ORGLA11G0156700 ORGLA11G0159700 ORGLA11G0165800 ORGLA11G0167200 ORGLA11G0170800 ORGLA11G0172600 ORGLA11G0175700 ORGLA11G0177300 ORGLA11G0184900 ORGLA11G0188100 ORGLA11G0188500
ORGLA11G0191600 ORGLA11G0198500 ORGLA11G0214300 ORGLA11G0215700 ORGLA11G0219600 ORGLA11G0219700 ORGLA11G0222900 ORGLA12G0002600 ORGLA12G0004500 ORGLA12G0004800 ORGLA12G0008600 ORGLA12G0024000 ORGLA12G0026800 ORGLA12G0033500 ORGLA12G0033900 ORGLA12G0034200 ORGLA12G0036100 ORGLA12G0040100 ORGLA12G0040700 ORGLA12G0042300 ORGLA12G0042700 ORGLA12G0043800 ORGLA12G0052300 ORGLA12G0053200 ORGLA12G0057100
ORGLA12G0062200 ORGLA12G0063800 ORGLA12G0067200 ORGLA12G0067800 ORGLA12G0071100 ORGLA12G0072700 ORGLA12G0073000 ORGLA12G0074200 ORGLA12G0079500 ORGLA12G0092100 ORGLA12G0093400 ORGLA12G0098700 ORGLA12G0115500 ORGLA12G0116300 ORGLA12G0118900 ORGLA12G0135400 ORGLA12G0136400 ORGLA12G0138500 ORGLA12G0139400 ORGLA12G0143100 ORGLA12G0154000 ORGLA12G0160800 ORGLA12G0168000 ORGLA12G0172700 ORGLA12G0172800
ORGLA12G0175000 ORGLA12G0175300 ORGLA12G0175700 ORGLA12G0180200 ORGLA12G0186400 ORGLA12G0190500 ORGLA12G0195900 ORGLA12G0197900 ORGLA12G0200400 ORGLA12G0200500 rpl22
